Glycerophospholipid metabolism - Myotis myotis (greater mouse-eared bat)
KEGG pathway mmyo00564
Organism: Myotis myotis (greater mouse-eared bat) (Eukaryotes > Animals > Mammals > Chiroptera)
Projected from a reference pathway through KEGG orthologs, so not all of it need apply to this organism.
Class: Metabolism > Lipid metabolism

## Phosphatidylcholine (PC) biosynthesis, choline => PC (module M00090, complete in this genome)
1) Choline => Choline phosphate. ATP + Choline <=> ADP + Choline phosphate (R01021, EC 2.7.1.32). Catalysed by choline/ethanolamine kinase: CHKB (118657395), CHKA (118665204).
2) Choline phosphate => CDP-choline. CTP + Choline phosphate <=> Diphosphate + CDP-choline (R01890, EC 2.7.7.15). Catalysed by choline-phosphate cytidylyltransferase: PCYT1B (118654398), PCYT1A (118675187).
3) CDP-choline => Phosphatidylcholine. CDP-choline + 1,2-Diacyl-sn-glycerol <=> CMP + Phosphatidylcholine (R01321, EC 2.7.8.2). Catalysed by diacylglycerol cholinephosphotransferase: CHPT1 (118650308); choline/ethanolamine phosphotransferase: CEPT1 (118672925).

## Phosphatidylcholine (PC) biosynthesis, PE => PC (module M00091, complete in this genome)
1) Phosphatidylethanolamine => Phosphatidyl-N-methylethanolamine. S-Adenosyl-L-methionine + Phosphatidylethanolamine <=> S-Adenosyl-L-homocysteine + Phosphatidyl-N-methylethanolamine (R02056, EC 2.1.1.17). Catalysed by phosphatidylethanolamine/phosphatidyl-N-methylethanolamine N-methyltransferase: PEMT (118649383).
2) Phosphatidyl-N-methylethanolamine => Phosphatidyl-N-dimethylethanolamine. S-Adenosyl-L-methionine + Phosphatidyl-N-methylethanolamine <=> S-Adenosyl-L-homocysteine + Phosphatidyl-N-dimethylethanolamine (R03424, EC 2.1.1.71). Catalysed by phosphatidylethanolamine/phosphatidyl-N-methylethanolamine N-methyltransferase: PEMT.
3) Phosphatidyl-N-dimethylethanolamine => Phosphatidylcholine. S-Adenosyl-L-methionine + Phosphatidyl-N-dimethylethanolamine <=> S-Adenosyl-L-homocysteine + Phosphatidylcholine (R01320, EC 2.1.1.71). Catalysed by phosphatidylethanolamine/phosphatidyl-N-methylethanolamine N-methyltransferase: PEMT.

## Phosphatidylethanolamine (PE) biosynthesis, ethanolamine => PE (module M00092, complete in this genome)
1) Ethanolamine => Ethanolamine phosphate. ATP + Ethanolamine <=> ADP + Ethanolamine phosphate (R01468, EC 2.7.1.82). Catalysed by ethanolamine kinase: ETNK1 (118649675), ETNK2 (118672863); choline/ethanolamine kinase: CHKB, CHKA.
2) Ethanolamine phosphate => CDP-ethanolamine. CTP + Ethanolamine phosphate <=> Diphosphate + CDP-ethanolamine (R02038, EC 2.7.7.14). Catalysed by ethanolamine-phosphate cytidylyltransferase: PCYT2 (118672236).
3) CDP-ethanolamine => Phosphatidylethanolamine. CDP-ethanolamine + 1,2-Diacyl-sn-glycerol <=> CMP + Phosphatidylethanolamine (R02057, EC 2.7.8.1). Catalysed by ethanolaminephosphotransferase: SELENOI (118669204); choline/ethanolamine phosphotransferase: CEPT1.

## Phosphatidylethanolamine (PE) biosynthesis, PA => PS => PE (module M00093, partly present)
1) Phosphatidate => CDP-diacylglycerol. CTP + Phosphatidate <=> Diphosphate + CDP-diacylglycerol (R01799, EC 2.7.7.41). Catalysed by phosphatidate cytidylyltransferase: CDS2 (118662882), CDS1 (118670943).
2) CDP-diacylglycerol => Phosphatidylserine. Reaction R01800. No gene is listed for this step.
3) Phosphatidylserine => Phosphatidylethanolamine. Phosphatidylserine <=> Phosphatidylethanolamine + CO2 (R02055, EC 4.1.1.65). Catalysed by phosphatidylserine decarboxylase: PISD (118678098).

## Further reactions
* Choline => Acetylcholine. Acetyl-CoA + Choline <=> CoA + Acetylcholine (R01023, EC 2.3.1.6). Catalysed by choline O-acetyltransferase: CHAT (118679371).
* Acetylcholine => Choline. Acetylcholine + H2O <=> Choline + Acetate (R01026, EC 3.1.1.7). Catalysed by acetylcholinesterase: ACHE (118655887).
* Choline phosphate => Choline. Choline phosphate + H2O <=> Choline + Orthophosphate (R06871, EC 3.1.3.75). Catalysed by phosphoethanolamine/phosphocholine phosphatase: PHOSPHO1 (118671400), 118675903.
* Phosphatidylcholine => Phosphatidate. Phosphatidylcholine + H2O <=> Phosphatidate + Choline (R01310, EC 3.1.4.4). Catalysed by phospholipase D1/2: PLD2 (118671949), PLD1 (118675412); phospholipase D3/4: PLD4 (118655070), PLD3 (118674497).
* Phosphatidate => 1,2-Diacyl-sn-glycerol. Phosphatidate + H2O <=> 1,2-Diacyl-sn-glycerol + Orthophosphate (R02239, EC 3.1.3.4). Catalysed by phospholipid phosphatase: PLPP1 (118655937), PLPP2 (118658918), PLPP3 (118677424); phosphatidate phosphatase LPIN: LPIN3 (118663294), LPIN2 (118663520), LPIN1 (118669270); diacylglycerol diphosphate phosphatase / phosphatidate phosphatase: PLPP5 (118650349), PLPP4 (118655633).
* 1,2-Diacyl-sn-glycerol => Phosphatidate. ATP + 1,2-Diacyl-sn-glycerol <=> ADP + Phosphatidate (R02240, EC 2.7.1.107). Catalysed by diacylglycerol kinase (ATP): DGKA (118650286), DGKH (118651622), DGKD (118661675), DGKZ (118665084), DGKQ (118665168), DGKB (118666167), DGKI (118666357), DGKE (118671745), DGKG (118676229).
* Phosphatidylcholine => 1-Acyl-sn-glycero-3-phosphocholine. Phosphatidylcholine + H2O <=> 1-Acyl-sn-glycero-3-phosphocholine + Fatty acid (R01315, EC 3.1.1.4). Catalysed by secretory phospholipase A2: 118656904, PLA2G12B (118670137), PLA2G12A (118673046), PLA2G5 (118675262), 118676459, 118676956, 118676957, PLA2G2E (118676958), PLA2G2F (118677070), PLA2G2D (118677115), PLA2G2C (118677245), PLA2G1B (118678152), PLA2G3 (118678259); phospholipase B1, membrane-associated: PLB1 (118669149); cytosolic phospholipase A2: PLA2G4B (118650182), PLA2G4E (118650204), PLA2G4F (118650220), PLA2G4D (118664483), PLA2G4A (118673123); calcium-independent phospholipase A2: PLA2G6 (118651011); HRAS-like suppressor 3: PLAAT3 (118665390).
* 1-Acyl-sn-glycero-3-phosphocholine => Phosphatidylcholine. Acyl-CoA + 1-Acyl-sn-glycero-3-phosphocholine <=> CoA + Phosphatidylcholine (R01318, EC 2.3.1.23). Catalysed by lysophosphatidylcholine acyltransferase / lyso-PAF acetyltransferase: LPCAT1 (118655993), LPCAT2 (118674095), 118675464; lysophospholipid acyltransferase: LPCAT4 (118649267); lysophospholipid acyltransferase 5: LPCAT3 (118652147).
* Phosphatidylcholine => 2-Acyl-sn-glycero-3-phosphocholine. Phosphatidylcholine + H2O <=> 2-Acyl-sn-glycero-3-phosphocholine + Fatty acid (R01316, EC 3.1.1.32). Catalysed by HRAS-like suppressor 3: PLAAT3.
* Phosphatidylcholine => 1-Acyl-sn-glycero-3-phosphocholine. Phosphatidylcholine + Sterol <=> 1-Acyl-sn-glycero-3-phosphocholine + Steryl ester (R02114, EC 2.3.1.43). Catalysed by lecithin-cholesterol acyltransferase: LCAT (118674248).
* 1-Acyl-sn-glycero-3-phosphocholine => sn-Glycero-3-phosphocholine. 1-Acyl-sn-glycero-3-phosphocholine + H2O <=> sn-Glycero-3-phosphocholine + Fatty acid (R02746, EC 3.1.1.5). Catalysed by lysophospholipase I: LYPLA1 (118670825); lysophospholipase III: PLA2G15 (118674357); phospholipase B1, membrane-associated: PLB1; lysophospholipid hydrolase: PNPLA7 (118655267), PNPLA6 (118657719).
* sn-Glycero-3-phosphocholine => sn-Glycerol 3-phosphate + Choline. sn-Glycero-3-phosphocholine + H2O <=> Choline + sn-Glycerol 3-phosphate (R01030, EC 3.1.4.2). Catalysed by glycerophosphocholine phosphodiesterase GPCPD1: 118654251, GPCPD1 (118662987); glycerophosphocholine phosphodiesterase: GDPD5 (118664628).
* sn-Glycerol 3-phosphate <=> Glycerone phosphate. sn-Glycerol 3-phosphate + NAD+ <=> Glycerone phosphate + NADH + H+ (R00842, EC 1.1.1.8). Catalysed by glycerol-3-phosphate dehydrogenase (NAD+): GPD1 (118650125), GPD1L (118668262).
* Glycerone phosphate => Acylglycerone phosphate. Acyl-CoA + Glycerone phosphate <=> CoA + Acylglycerone phosphate (R01013, EC 2.3.1.42). Catalysed by glyceronephosphate O-acyltransferase: GNPAT (118678777).
* 1-Acyl-sn-glycerol 3-phosphate => Phosphatidate. Phosphatidate + CoA <=> 1-Acyl-sn-glycerol 3-phosphate + Acyl-CoA (R02241, EC 2.3.1.51). Catalysed by lysophosphatidate acyltransferase: AGPAT2 (118655297), AGPAT1 (118679542); lysocardiolipin and lysophospholipid acyltransferase: LCLAT1 (118669134); lysophospholipid acyltransferase 1/2: MBOAT2 (118669304), MBOAT1 (118676211); lysophosphatidic acid acyltransferase / lysophosphatidylinositol acyltransferase: AGPAT4 (118659763), AGPAT3 (118676868); lysophosphatidiate acyltransferase: AGPAT5 (118653226).
* sn-Glycerol 3-phosphate <=> Glycerone phosphate. sn-Glycerol 3-phosphate + FAD <=> Glycerone phosphate + FADH2 (R00848, EC 1.1.5.3). Catalysed by glycerol-3-phosphate dehydrogenase: GPD2 (118662244).
* sn-Glycerol 3-phosphate => 1-Acyl-sn-glycerol 3-phosphate. sn-Glycerol 3-phosphate + Acyl-CoA <=> 1-Acyl-sn-glycerol 3-phosphate + CoA (R00851, EC 2.3.1.15). Catalysed by glycerol-3-phosphate O-acyltransferase 1/2: GPAT2 (118655214), GPAM (118669744); glycerol-3-phosphate O-acyltransferase 3/4: GPAT4 (118649800), GPAT3 (118670856).
* CDP-glycerol => sn-Glycerol 3-phosphate. CDP-glycerol + H2O <=> CMP + sn-Glycerol 3-phosphate (R00855, EC 3.6.1.16). Catalysed by manganese-dependent ADP-ribose/CDP-alcohol diphosphatase: ADPRM (118672158).
* Phosphatidylcholine => Phosphatidylserine. Phosphatidylcholine + L-Serine <=> Phosphatidylserine + Choline (R07377). Catalysed by phosphatidylserine synthase 1: PTDSS1 (118670645).
* Phosphatidylserine => 2-Acyl-sn-glycero-3-phosphoserine. Phosphatidylserine + H2O <=> 2-Acyl-sn-glycero-3-phosphoserine + Fatty acid (R04034, EC 3.1.1.111, 3.1.1.32). Catalysed by phosphatidylserine sn-1 acylhydrolase: PLA1A (118676172); HRAS-like suppressor 3: PLAAT3.
* 2-Acyl-sn-glycero-3-phosphocholine => sn-Glycero-3-phosphocholine. 2-Acyl-sn-glycero-3-phosphocholine + H2O <=> sn-Glycero-3-phosphocholine + Fatty acid (R02747, EC 3.1.1.5). Catalysed by lysophospholipase II: LYPLA2 (118675350); phospholipase B1, membrane-associated: PLB1; lysophospholipid hydrolase: PNPLA7, PNPLA6.
* Phosphatidylethanolamine => Phosphatidate. Phosphatidylethanolamine + H2O <=> Ethanolamine + Phosphatidate (R02051, EC 3.1.4.4). Catalysed by phospholipase D1/2: PLD2, PLD1; phospholipase D3/4: PLD4, PLD3.
* Phosphatidylethanolamine => Ethanolamine phosphate + 1,2-Diacyl-sn-glycerol. Phosphatidylethanolamine + H2O <=> 1,2-Diacyl-sn-glycerol + Ethanolamine phosphate (R02052, EC 3.1.4.62). Catalysed by sphingomyelin synthase / ceramide phosphoethanolamine synthase / phosphatidylethanolamine phospholipase C: SGMS1 (118670007), SGMS2 (118673175); ceramide phosphoethanolamine synthase / phosphatidylethanolamine phospholipase C: SAMD8 (118670175).
* Ethanolamine phosphate => Acetaldehyde. Ethanolamine phosphate + H2O <=> Acetaldehyde + Ammonia + Orthophosphate (R00748, EC 4.2.3.2). Catalysed by ethanolamine-phosphate phospho-lyase: ETNPPL (118673107).
* Ethanolamine phosphate => Ethanolamine. Ethanolamine phosphate + H2O <=> Ethanolamine + Orthophosphate (R06870, EC 3.1.3.75). Catalysed by phosphoethanolamine/phosphocholine phosphatase: PHOSPHO1, 118675903.
* Phosphatidylethanolamine => 1-Acyl-sn-glycero-3-phosphoethanolamine. Phosphatidylethanolamine + H2O <=> 1-Acyl-sn-glycero-3-phosphoethanolamine + Fatty acid (R02053, EC 3.1.1.4). Catalysed by secretory phospholipase A2: 118656904, PLA2G12B, PLA2G12A, PLA2G5, 118676459, 118676956, 118676957, PLA2G2E, PLA2G2F, PLA2G2D, PLA2G2C, PLA2G1B, PLA2G3; phospholipase B1, membrane-associated: PLB1; cytosolic phospholipase A2: PLA2G4B, PLA2G4E, PLA2G4F, PLA2G4D, PLA2G4A; calcium-independent phospholipase A2: PLA2G6; HRAS-like suppressor 3: PLAAT3.
* 1-Acyl-sn-glycero-3-phosphoethanolamine => sn-Glycero-3-phosphoethanolamine. 1-Acyl-sn-glycero-3-phosphoethanolamine + H2O <=> Fatty acid + sn-Glycero-3-phosphoethanolamine (R03416, EC 3.1.1.5). Catalysed by lysophospholipase I: LYPLA1; phospholipase B1, membrane-associated: PLB1; lysophospholipid hydrolase: PNPLA7, PNPLA6.
* sn-Glycero-3-phosphoethanolamine => Ethanolamine + sn-Glycerol 3-phosphate. sn-Glycero-3-phosphoethanolamine + H2O <=> Ethanolamine + sn-Glycerol 3-phosphate (R01470, EC 3.1.4.2). Catalysed by glycerophosphocholine phosphodiesterase GPCPD1: 118654251, GPCPD1; glycerophosphocholine phosphodiesterase: GDPD5.
* 1-Acyl-sn-glycero-3-phosphoethanolamine => Phosphatidylethanolamine. Phosphatidylethanolamine + CoA <=> 1-Acyl-sn-glycero-3-phosphoethanolamine + Acyl-CoA (R04480, EC 2.3.1.23). Catalysed by lysophospholipid acyltransferase: LPCAT4; lysophospholipid acyltransferase 5: LPCAT3; lysophospholipid acyltransferase 1/2: MBOAT2, MBOAT1.
* Phosphatidylethanolamine => 2-Acyl-sn-glycero-3-phosphoethanolamine. Phosphatidylethanolamine + H2O <=> 2-Acyl-sn-glycero-3-phosphoethanolamine + Fatty acid (R02054, EC 3.1.1.32). Catalysed by HRAS-like suppressor 3: PLAAT3.
* 2-Acyl-sn-glycero-3-phosphoethanolamine => sn-Glycero-3-phosphoethanolamine. 2-Acyl-sn-glycero-3-phosphoethanolamine + H2O <=> Fatty acid + sn-Glycero-3-phosphoethanolamine (R03417, EC 3.1.1.5). Catalysed by lysophospholipase II: LYPLA2; phospholipase B1, membrane-associated: PLB1; lysophospholipid hydrolase: PNPLA7, PNPLA6.
* Phosphatidylethanolamine => Phosphatidylserine. Phosphatidylethanolamine + L-Serine <=> Phosphatidylserine + Ethanolamine (R07376, EC 2.7.8.29). Catalysed by phosphatidylserine synthase 2: PTDSS2 (118649026).
* CDP-diacylglycerol => Phosphatidylglycerophosphate. CDP-diacylglycerol + sn-Glycerol 3-phosphate <=> CMP + Phosphatidylglycerophosphate (R01801, EC 2.7.8.5). Catalysed by CDP-diacylglycerol---glycerol-3-phosphate 3-phosphatidyltransferase: PGS1 (118671175).
* CDP-diacylglycerol + Phosphatidylglycerol => Cardiolipin. Phosphatidylglycerol + CDP-diacylglycerol <=> Cardiolipin + CMP (R02030, EC 2.7.8.41). Catalysed by cardiolipin synthase (CMP-forming): CRLS1 (118663112).
* Monolysocardiolipin => Cardiolipin. Acyl-CoA + Monolysocardiolipin <=> CoA + Cardiolipin (R09037, EC 2.3.1.-). Catalysed by monolysocardiolipin acyltransferase: TAFAZZIN (118654290); lysocardiolipin and lysophospholipid acyltransferase: LCLAT1.
* CDP-diacylglycerol => 1-Phosphatidyl-D-myo-inositol. CDP-diacylglycerol + myo-Inositol <=> CMP + 1-Phosphatidyl-D-myo-inositol (R01802, EC 2.7.8.11). Catalysed by CDP-diacylglycerol--inositol 3-phosphatidyltransferase: CDIPT (118655794).
* 1-Acylglycerophosphoinositol => 1-Phosphatidyl-D-myo-inositol. Acyl-CoA + 1-Acylglycerophosphoinositol <=> CoA + 1-Phosphatidyl-D-myo-inositol (R09034, EC 2.3.1.-). Catalysed by lysocardiolipin and lysophospholipid acyltransferase: LCLAT1; lysophosphatidic acid acyltransferase / lysophosphatidylinositol acyltransferase: AGPAT4, AGPAT3.
* 1-Acyl-sn-glycero-3-phosphoserine => Phosphatidylserine. Acyl-CoA + 1-Acyl-sn-glycero-3-phosphoserine <=> CoA + Phosphatidylserine (R09035, EC 2.3.1.-). Catalysed by lysophospholipid acyltransferase: LPCAT4; lysophospholipid acyltransferase 5: LPCAT3; lysophospholipid acyltransferase 1/2: MBOAT2, MBOAT1.
* 1-Acyl-sn-glycero-3-phosphoglycerol => Phosphatidylglycerol. Acyl-CoA + 1-Acyl-sn-glycero-3-phosphoglycerol <=> CoA + Phosphatidylglycerol (R09036, EC 2.3.1.-). Catalysed by lysophosphatidylcholine acyltransferase / lyso-PAF acetyltransferase: LPCAT1, LPCAT2, 118675464; lysophospholipid acyltransferase: LPCAT4; lysocardiolipin and lysophospholipid acyltransferase: LCLAT1; lysophosphatidylglycerol acyltransferase 1: LPGAT1 (118672780).

## Modules complete in this genome
* Phosphatidylcholine (PC) biosynthesis, choline => PC (M00090)
* Phosphatidylcholine (PC) biosynthesis, PE => PC (M00091)
* Phosphatidylethanolamine (PE) biosynthesis, ethanolamine => PE (M00092)
